A KEGG organism pathway
Organism: Gracilinema caldarium (Prokaryotes > Bacteria > Spirochaetota > Gracilinema)
Derived from the reference map by orthology, which does not show that the pathway is active here.

[Genes]
- Spica_1673: flagellar basal-body rod protein FlgB [K02387]
- Spica_1521: RNA polymerase, sigma 28 subunit, FliA/WhiG [K02405]
- Spica_0010: flagellin domain protein [K02406]
- Spica_1127: flagellin domain protein [K02406]
- Spica_1128: flagellin domain protein [K02406]
- Spica_1670: flagellar M-ring protein FliF [K02409]
- Spica_1958: Flagellar motor switch protein FliG, C-terminal [K02410]
- Spica_1668: Flagellar assembly protein FliH/Type III secretion system HrpE [K02411]
- Spica_1667: ATPase, FliI/YscN family [K02412; EC 7.4.2.8]
- Spica_1535: MotA/TolQ/ExbB proton channel [K02556]
- Spica_0928: RNA polymerase, sigma 70 subunit, RpoD subfamily [K03086]
- Spica_1027: RNA polymerase, sigma 70 subunit, RpoD subfamily [K03086]
- Spica_2731: RNA polymerase, sigma 54 subunit, RpoN [K03092]

This pathway is Flagellar assembly - Gracilinema caldarium.
KEGG pathway scd02040
Class: Cellular Processes > Cell motility
